One subsystem of AGORA2 Klebsiella pneumoniae ERR2221116, a genome-scale metabolic model of Klebsiella pneumoniae ERR2221116, version 2.01: 30 reactions and 33 genes.
Reactions are grouped by the subsystem they have in other AGORA2 strains.

1. (R)-2,3-Dihydroxy-3-methylpentanoate:NADP+ oxidoreductase, EC 1.1.1.86
   (R)-2,3-Dihydroxy-3-methylpentanoate + NADP+ <=> (R)-3-Hydroxy-3-methyl-2-oxopentanoate + H+ + NADPH  (cytoplasm)
   Genes: ERR2221116.contigs.RAST.CDS.317

2. (S)-2-Aceto-2-hydroxybutanoate isomerase, EC 1.1.1.86, 5.4.99.3
   (S)-2-Aceto-2-hydroxybutanoate <=> (R)-3-Hydroxy-3-methyl-2-oxopentanoate  (cytoplasm)
   Genes: ERR2221116.contigs.RAST.CDS.317

3. acyl-CoA dehydrogenase (Isobutiryl-CoA), EC 1.3.8.1
   2 isobutyryl-CoA(4-) + O2 => 2 2-Methylprop-2-enoyl-CoA + 2 H2O  (cytoplasm)
   Genes: ERR2221116.contigs.RAST.CDS.3305 or ERR2221116.contigs.RAST.CDS.4686 or ERR2221116.contigs.RAST.CDS.8

4. dihydroxy-acid dehydratase (2,3-dihydroxy-3-methylbutanoate), EC 4.2.1.9
   (R)-2,3-Dihydroxy-3-methylbutanoate => 3-methyl-2-oxobutanoate + H2O  (cytoplasm)
   Genes: ERR2221116.contigs.RAST.CDS.320

5. 3-methyl-2-oxobutanoate synthase, EC 2.3.3.13, 4.1.3.12
   3-Carboxy-3-hydroxy-4-methylpentanoate + CoA + H+ <=> 3-methyl-2-oxobutanoate + Acetyl-CoA + H2O  (cytoplasm)
   Genes: ERR2221116.contigs.RAST.CDS.1471 or ERR2221116.contigs.RAST.CDS.3129

6. Valine Transaminase, EC 2.6.1.42, 2.6.1.6
   2-Oxoglutarate + L-valine <=> 3-methyl-2-oxobutanoate + L-glutamate  (cytoplasm)
   Genes: ERR2221116.contigs.RAST.CDS.321

7. Valine-pyruvate aminotransferase, reversible, EC 2.6.1.66
   Pyruvate + L-valine <=> 3-methyl-2-oxobutanoate + L-alanine  (cytoplasm)
   Genes: ERR2221116.contigs.RAST.CDS.1035

8. Isoleucine Transaminase, EC 2.6.1.42
   2-Oxoglutarate + L-isoleucine <=> 3-methyl-2-oxopentanoate + L-glutamate  (cytoplasm)
   Genes: ERR2221116.contigs.RAST.CDS.321

9. 2-oxoisovalerate dehydrogenase (acylating; 3-methyl-2-oxopentanoate), EC 1.2.1.25
   3-methyl-2-oxopentanoate + CoA + NAD+ => 2-methylbutanoyl-CoA(4-) + CO2 + NADH  (cytoplasm)

10. (S)-2-methylbutanoyl-CoA:oxygen 2,3-oxidoreductase, EC 1.3.8.1
   2 2-methylbutanoyl-CoA(4-) + O2 => 2 2-methylcrotonoyl-CoA(4-) + 2 H2O  (cytoplasm)
   Genes: ERR2221116.contigs.RAST.CDS.8 or ERR2221116.contigs.RAST.CDS.3305 or ERR2221116.contigs.RAST.CDS.4686

11. Leucine Transaminase, EC 2.6.1.42, 2.6.1.6, 2.6.1.67
   2-Oxoglutarate + L-leucine <=> 4-methyl-2-oxopentanoate + L-glutamate  (cytoplasm)
   Genes: ERR2221116.contigs.RAST.CDS.321

12. 2-oxoisovalerate dehydrogenase (acylating; 4-methyl-2-oxopentaoate), EC 1.2.1.25
   4-methyl-2-oxopentanoate + CoA + NAD+ <=> CO2 + Isovaleryl-CoA + NADH  (cytoplasm)

13. Dihydroxy-acid dehydratase (2,3-dihydroxy-3-methylpentanoate), EC 4.2.1.9
   (R)-2,3-Dihydroxy-3-methylpentanoate => 3-methyl-2-oxopentanoate + H2O  (cytoplasm)
   Genes: ERR2221116.contigs.RAST.CDS.320

14. 3 hydroxyisobutyrate dehydrogenase, EC 1.1.1.31
   3-hydroxy-2-methylpropanoate + NAD+ => 2-methyl-3-oxopropanoate + H+ + NADH  (cytoplasm)
   Genes: ERR2221116.contigs.RAST.CDS.254 or ERR2221116.contigs.RAST.CDS.4706 or ERR2221116.contigs.RAST.CDS.3979

15. methylmalonate-semialdehyde dehydrogenase, EC 1.2.1.27
   2-methyl-3-oxopropanoate + CoA + NAD+ => CO2 + NADH + Propanoyl-CoA  (cytoplasm)
   Genes: ERR2221116.contigs.RAST.CDS.4907

16. 3-isopropylmalate dehydrogenase (EC 1.1.1.85)
   3-Carboxy-2-hydroxy-4-methylpentanoate + NAD+ <=> 3-Carboxy-4-methyl-2-oxopentanoate + H+ + NADH  (cytoplasm)
   Genes: ERR2221116.contigs.RAST.CDS.3130

17. 2-Oxo-4-methyl-3-carboxypentanoate decarboxylation, EC 1.1.1.85
   3-Carboxy-4-methyl-2-oxopentanoate + H+ => 4-methyl-2-oxopentanoate + CO2  (cytoplasm)

18. 3-isopropylmalate dehydratase, EC 4.2.1.33
   3-Carboxy-2-hydroxy-4-methylpentanoate <=> 2-Isopropylmaleate + H2O  (cytoplasm)
   Genes: ERR2221116.contigs.RAST.CDS.3132 or ERR2221116.contigs.RAST.CDS.3131 or (ERR2221116.contigs.RAST.CDS.3132 and ERR2221116.contigs.RAST.CDS.3131)

19. 2-isopropylmalate hydratase, EC 4.2.1.33
   2-Isopropylmaleate + H2O <=> 3-Carboxy-3-hydroxy-4-methylpentanoate  (cytoplasm)
   Genes: ERR2221116.contigs.RAST.CDS.3132 or ERR2221116.contigs.RAST.CDS.3131 or (ERR2221116.contigs.RAST.CDS.3131 and ERR2221116.contigs.RAST.CDS.3132)

20. ketol-acid reductoisomerase (2,3-dihydroxy-3-methylbutanoate), EC 1.1.1.86
   (R)-2,3-Dihydroxy-3-methylbutanoate + NADP+ <=> (S)-2-Acetolactate + H+ + NADPH  (cytoplasm)
   Genes: ERR2221116.contigs.RAST.CDS.317

21. 2-Acetolactate pyruvate-lyase (carboxylating), EC 2.2.1.6
   (S)-2-Acetolactate + Thiamine diphosphate <=> Hydroxy ethyl Thiamin diphosphate + Pyruvate  (cytoplasm)
   Genes: ((ERR2221116.contigs.RAST.CDS.322 or ERR2221116.contigs.RAST.CDS.3126 or ERR2221116.contigs.RAST.CDS.611) and (ERR2221116.contigs.RAST.CDS.323 or ERR2221116.contigs.RAST.CDS.610 or ERR2221116.contigs.RAST.CDS.3127)) or ERR2221116.contigs.RAST.CDS.4711

22. (S)-2-Aceto-2-hydroxybutanoate pyruvate-lyase (carboxylating), EC 2.2.1.6
   2-Oxobutanoate + Hydroxy ethyl Thiamin diphosphate <=> (S)-2-Aceto-2-hydroxybutanoate + Thiamine diphosphate  (cytoplasm)
   Genes: (ERR2221116.contigs.RAST.CDS.611 or ERR2221116.contigs.RAST.CDS.3126 or ERR2221116.contigs.RAST.CDS.322) and (ERR2221116.contigs.RAST.CDS.323 or ERR2221116.contigs.RAST.CDS.3127 or ERR2221116.contigs.RAST.CDS.610)

23. pyruvatethiamin diphosphate acetaldehydetransferase, EC 2.2.1.6
   H+ + Pyruvate + Thiamine diphosphate => CO2 + Hydroxy ethyl Thiamin diphosphate  (cytoplasm)
   Genes: ERR2221116.contigs.RAST.CDS.3961 or ((ERR2221116.contigs.RAST.CDS.3126 or ERR2221116.contigs.RAST.CDS.322 or ERR2221116.contigs.RAST.CDS.611) and (ERR2221116.contigs.RAST.CDS.323 or ERR2221116.contigs.RAST.CDS.610 or ERR2221116.contigs.RAST.CDS.3127)) or ERR2221116.contigs.RAST.CDS.4711 or ERR2221116.contigs.RAST.CDS.3090

24. Lipoamide synthase, EC 1.2.4.1
   S-Acetyldihydrolipoamide + Thiamine diphosphate => Hydroxy ethyl Thiamin diphosphate + lipoamide  (cytoplasm)
   Genes: ERR2221116.contigs.RAST.CDS.3090

25. (S)-2-Acetolactate isomerase, EC 5.4.99.3, 1.1.1.86
   (S)-2-Acetolactate <=> 2-Oxo-3-hydroxyisovalerate  (cytoplasm)
   Genes: ERR2221116.contigs.RAST.CDS.317

26. ketol-acid reductoisomerase (2,3-dihydroxy-3-methylbutanoate), EC 1.1.1.86
   (R)-2,3-Dihydroxy-3-methylbutanoate + NADP+ <=> 2-Oxo-3-hydroxyisovalerate + H+ + NADPH  (cytoplasm)
   Genes: ERR2221116.contigs.RAST.CDS.317

27. 2-Methylacetyl-CoA thiolase, EC 2.3.1.16
   2-methylacetoacetyl-CoA(4-) + CoA => Acetyl-CoA + Propanoyl-CoA  (cytoplasm)
   Genes: ERR2221116.contigs.RAST.CDS.3675 or ERR2221116.contigs.RAST.CDS.3978 or ERR2221116.contigs.RAST.CDS.4705 or ERR2221116.contigs.RAST.CDS.1651 or ERR2221116.contigs.RAST.CDS.255

28. methylmalonate-semialdehyde dehydrogenase (propanol), EC 1.2.1.27
   CoA + NAD+ + Propanal => H+ + NADH + Propanoyl-CoA  (cytoplasm)
   Genes: ERR2221116.contigs.RAST.CDS.1707

29. methylmalonate-semialdehyde dehydrogenase (malonic semialdehyde), EC 1.2.1.27
   CoA + 3-oxopropanoate + NAD+ => Acetyl-CoA + CO2 + NADH  (cytoplasm)
   Genes: ERR2221116.contigs.RAST.CDS.4907

30. 3-oxoacid CoA-transferase (Succinyl-CoA: acetoacetate), EC 2.8.3.5
   Acetoacetate + Succinyl-CoA => Acetoacetyl-CoA + Succinate  (cytoplasm)
   Genes: ERR2221116.contigs.RAST.CDS.4704 or ERR2221116.contigs.RAST.CDS.4703

Subsystem: Valine, leucine, and isoleucine metabolism